Organism: Aquitalea palustris. Proteins placed by automatic annotation (unreviewed entries).

Sub-pathway: 3-deoxy-D-manno-octulosonate from D-ribulose 5-phosphate
Step 2 of 3: 3-deoxy-8-phosphooctulonate synthase (EC 2.5.1.55). Genes: kdsA (EAY64_13795, A0A454JG89)
  D-arabinose 5-phosphate + phosphoenolpyruvate + H2O = 3-deoxy-alpha-D-manno-2-octulosonate-8-phosphate + phosphate [RHEA:14053]

Pathway: 3-deoxy-D-manno-octulosonate biosynthesis (carbohydrate biosynthesis) in Aquitalea palustris.
